Organism: Mesorhizobium wenxiniae. Proteins placed by automatic annotation (unreviewed entries).

Sub-pathway: UDP-alpha-D-glucuronate from UDP-alpha-D-glucose
Step 1 of 1: UDP-glucose 6-dehydrogenase (EC 1.1.1.22). Genes: CIT31_02405 (A0A271KLA0)
  UDP-alpha-D-glucose + 2 NAD(+) + H2O = UDP-alpha-D-glucuronate + 2 NADH + 3 H(+) [RHEA:23596]

Pathway: UDP-alpha-D-glucuronate biosynthesis (nucleotide-sugar biosynthesis) in Mesorhizobium wenxiniae.
